# Glycolysis / Gluconeogenesis - Phytohabitans flavus
KEGG pathway pfla00010
Organism: Phytohabitans flavus (Prokaryotes > Bacteria > Actinomycetota > Phytohabitans)
Projected from a reference pathway through KEGG orthologs, so not all of it need apply to this organism.
Class: Metabolism > Carbohydrate metabolism

Glycolysis (Embden-Meyerhof pathway), glucose => pyruvate (module M00001, complete in this genome):
1. alpha-D-Glucose => alpha-D-Glucose 6-phosphate. ATP + alpha-D-Glucose <=> ADP + alpha-D-Glucose 6-phosphate (R01786, EC 2.7.1.2). Catalysed by glucokinase: Pflav_030420, Pflav_053070, Pflav_066620. Alternatively: Polyphosphate + alpha-D-Glucose <=> Polyphosphate + alpha-D-Glucose 6-phosphate (R02189, EC 2.7.1.63). Catalysed by polyphosphate glucokinase: Pflav_051290.
2. alpha-D-Glucose 6-phosphate <=> D-Fructose 6-phosphate (R13199, EC 5.3.1.9). Catalysed by glucose-6-phosphate isomerase: pgi (Pflav_049910), pgi2 (Pflav_082470); glucose/mannose-6-phosphate isomerase: Pflav_061720.
3. D-Fructose 6-phosphate => D-Fructose 1,6-bisphosphate. ATP + D-Fructose 6-phosphate <=> ADP + D-Fructose 1,6-bisphosphate (R00756, EC 2.7.1.11). Catalysed by 6-phosphofructokinase 1: pfkA (Pflav_082050); ATP-dependent phosphofructokinase / diphosphate-dependent phosphofructokinase: pfkA1 (Pflav_052950).
4. D-Fructose 1,6-bisphosphate <=> Glycerone phosphate + D-Glyceraldehyde 3-phosphate (R01068, EC 4.1.2.13). Catalysed by fructose-bisphosphate aldolase, class II: fba (Pflav_068820); fructose-bisphosphate aldolase, class I: Pflav_029110.
5. Glycerone phosphate <=> D-Glyceraldehyde 3-phosphate. D-Glyceraldehyde 3-phosphate <=> Glycerone phosphate (R01015, EC 5.3.1.1). Catalysed by triosephosphate isomerase (TIM): tpiA (Pflav_049980).
6. D-Glyceraldehyde 3-phosphate <=> 3-Phospho-D-glyceroyl phosphate. D-Glyceraldehyde 3-phosphate + Orthophosphate + NAD+ <=> 3-Phospho-D-glyceroyl phosphate + NADH + H+ (R01061, EC 1.2.1.12). Catalysed by glyceraldehyde 3-phosphate dehydrogenase (phosphorylating): gapA (Pflav_050000), Pflav_014330.
7. 3-Phospho-D-glyceroyl phosphate <=> 3-Phospho-D-glycerate. ATP + 3-Phospho-D-glycerate <=> ADP + 3-Phospho-D-glyceroyl phosphate (R01512, EC 2.7.2.3). Catalysed by phosphoglycerate kinase: pgk (Pflav_049990).
8. 3-Phospho-D-glycerate <=> 2-Phospho-D-glycerate. 2-Phospho-D-glycerate <=> 3-Phospho-D-glycerate (R01518, EC 5.4.2.11). Catalysed by 2,3-bisphosphoglycerate-dependent phosphoglycerate mutase: gpmA (Pflav_065780).
9. 2-Phospho-D-glycerate <=> Phosphoenolpyruvate. 2-Phospho-D-glycerate <=> Phosphoenolpyruvate + H2O (R00658, EC 4.2.1.11). Catalysed by enolase 1/2/3: eno1 (Pflav_079500), Pflav_079510, Pflav_081640.
10. Phosphoenolpyruvate => Pyruvate. ATP + Pyruvate <=> ADP + Phosphoenolpyruvate (R00200, EC 2.7.1.40). Catalysed by pyruvate kinase: Pflav_003930.

Gluconeogenesis, oxaloacetate => fructose-6P (module M00003, complete in this genome):
1. Oxaloacetate => Phosphoenolpyruvate. GTP + Oxaloacetate <=> GDP + Phosphoenolpyruvate + CO2 (R00431, EC 4.1.1.32). Catalysed by phosphoenolpyruvate carboxykinase (GTP): pckA (Pflav_063430). Alternatively: ITP + Oxaloacetate <=> IDP + Phosphoenolpyruvate + CO2 (R00726, EC 4.1.1.32). Catalysed by phosphoenolpyruvate carboxykinase (GTP): pckA.
2. Phosphoenolpyruvate <=> 2-Phospho-D-glycerate. Reaction R00658 (eno1, Pflav_079510, Pflav_081640), as in step 9 of module M00001.
3. 2-Phospho-D-glycerate <=> 3-Phospho-D-glycerate. Reaction R01518 (gpmA), as in step 8 of module M00001.
4. 3-Phospho-D-glycerate <=> 3-Phospho-D-glyceroyl phosphate. Reaction R01512 (pgk), as in step 7 of module M00001.
5. 3-Phospho-D-glyceroyl phosphate <=> D-Glyceraldehyde 3-phosphate. Reaction R01061 (gapA, Pflav_014330), as in step 6 of module M00001.
6. D-Glyceraldehyde 3-phosphate <=> Glycerone phosphate. Reaction R01015 (tpiA), as in step 5 of module M00001.
7. Glycerone phosphate + D-Glyceraldehyde 3-phosphate <=> D-Fructose 1,6-bisphosphate. Reaction R01068 (fba, Pflav_029110), as in step 4 of module M00001.
8. D-Fructose 1,6-bisphosphate => D-Fructose 6-phosphate. D-Fructose 1,6-bisphosphate + H2O <=> D-Fructose 6-phosphate + Orthophosphate (R00762, EC 3.1.3.11). Catalysed by fructose-1,6-bisphosphatase II: glpX (Pflav_063270).

Pyruvate oxidation, pyruvate => acetyl-CoA (module M00307, complete in this genome):
1. Pyruvate + Thiamin diphosphate => 2-(alpha-Hydroxyethyl)thiamine diphosphate. Pyruvate + Thiamin diphosphate <=> 2-(alpha-Hydroxyethyl)thiamine diphosphate + CO2 (R00014, EC 1.2.4.1). Catalysed by pyruvate dehydrogenase E1 component: Pflav_054470.
2. 2-(alpha-Hydroxyethyl)thiamine diphosphate + Enzyme N6-(lipoyl)lysine <=> [Dihydrolipoyllysine-residue acetyltransferase] S-acetyldihydrolipoyllysine + Thiamin diphosphate (R03270, EC 1.2.4.1). Catalysed by pyruvate dehydrogenase E1 component: Pflav_054470.
3. [Dihydrolipoyllysine-residue acetyltransferase] S-acetyldihydrolipoyllysine <=> Acetyl-CoA + Enzyme N6-(dihydrolipoyl)lysine. Acetyl-CoA + Enzyme N6-(dihydrolipoyl)lysine <=> CoA + [Dihydrolipoyllysine-residue acetyltransferase] S-acetyldihydrolipoyllysine (R02569, EC 2.3.1.12). Catalysed by pyruvate dehydrogenase E2 component (dihydrolipoyllysine-residue acetyltransferase): sucB (Pflav_053780).
Alternative to steps 1-3: Pyruvate => Acetyl-CoA. Pyruvate + CoA + NAD+ <=> Acetyl-CoA + CO2 + NADH + H+ (R00209, EC 1.2.1.104). Catalysed by pyruvate dehydrogenase E1 component: Pflav_054470; dihydrolipoyl dehydrogenase: pdhD_2 (Pflav_053760), pdhD_1 (Pflav_036690); pyruvate dehydrogenase E2 component (dihydrolipoyllysine-residue acetyltransferase): sucB. Alternatively: 2 Reduced ferredoxin + Acetyl-CoA + CO2 + 2 H+ <=> 2 Oxidized ferredoxin + Pyruvate + CoA (R01196, EC 1.2.7.11). Catalysed by 2-oxoglutarate/2-oxoacid ferredoxin oxidoreductase subunit alpha: Pflav_065320; 2-oxoglutarate/2-oxoacid ferredoxin oxidoreductase subunit beta: Pflav_065330.
4. Enzyme N6-(dihydrolipoyl)lysine <=> Enzyme N6-(lipoyl)lysine. Enzyme N6-(dihydrolipoyl)lysine + NAD+ <=> Enzyme N6-(lipoyl)lysine + NADH + H+ (R07618, EC 1.8.1.4). Catalysed by dihydrolipoyl dehydrogenase: pdhD_2, pdhD_1.

Further reactions:
alpha-D-Glucose <=> beta-D-Glucose (R01602, EC 5.1.3.3). Catalysed by aldose 1-epimerase: galM (Pflav_075590).
beta-D-Glucose => beta-D-Glucose 6-phosphate. ATP + beta-D-Glucose <=> ADP + beta-D-Glucose 6-phosphate (R01600, EC 2.7.1.2). Catalysed by glucokinase: Pflav_030420, Pflav_053070, Pflav_066620.
beta-D-Glucose => beta-D-Glucose 6-phosphate. Polyphosphate + beta-D-Glucose <=> Polyphosphate + beta-D-Glucose 6-phosphate (R02187, EC 2.7.1.63). Catalysed by polyphosphate glucokinase: Pflav_051290.
alpha-D-Glucose 6-phosphate <=> beta-D-Glucose 6-phosphate (R02739, EC 5.3.1.9). Catalysed by glucose-6-phosphate isomerase: pgi, pgi2; glucose/mannose-6-phosphate isomerase: Pflav_061720.
alpha-D-Glucose 6-phosphate <=> beta-D-Fructose 6-phosphate (R02740, EC 5.3.1.9). Catalysed by glucose-6-phosphate isomerase: pgi, pgi2; glucose/mannose-6-phosphate isomerase: Pflav_061720.
D-Fructose 6-phosphate <=> D-Fructose 1,6-bisphosphate. Diphosphate + D-Fructose 6-phosphate <=> Orthophosphate + D-Fructose 1,6-bisphosphate (R00764, EC 2.7.1.90). Catalysed by ATP-dependent phosphofructokinase / diphosphate-dependent phosphofructokinase: pfkA1.
Pyruvate <=> Phosphoenolpyruvate. ATP + Pyruvate + Orthophosphate <=> AMP + Phosphoenolpyruvate + Diphosphate (R00206, EC 2.7.9.1). Catalysed by pyruvate, orthophosphate dikinase: Pflav_057230.
Acetyl-CoA => Acetate. ATP + Acetate + CoA <=> ADP + Acetyl-CoA + Orthophosphate (R00229, EC 6.2.1.13). Catalysed by acetate---CoA ligase (ADP-forming): Pflav_042990.
Acetate => Acetyl-CoA. ATP + Acetate + CoA <=> AMP + Diphosphate + Acetyl-CoA (R00235, EC 6.2.1.1). Catalysed by acetyl-CoA synthetase: Pflav_016840, acsA (Pflav_074900).
Acetaldehyde <=> Acetate. Acetaldehyde + NAD+ + H2O <=> Acetate + NADH + H+ (R00710, EC 1.2.1.3). Catalysed by aldehyde dehydrogenase (NAD+): Pflav_012210, Pflav_043120, Pflav_063970, Pflav_063980.
Acetaldehyde <=> Acetate. Acetaldehyde + NADP+ + H2O <=> Acetate + NADPH + H+ (R00711, EC 1.2.1.-). Catalysed by aldehyde dehydrogenase: Pflav_043770.
Ethanol <=> Acetaldehyde. Ethanol + NAD+ <=> Acetaldehyde + NADH + H+ (R00754, EC 1.1.1.1). Catalysed by S-(hydroxymethyl)glutathione dehydrogenase / alcohol dehydrogenase: Pflav_043820; alcohol dehydrogenase, propanol-preferring: Pflav_004610, Pflav_033830.
D-Glucose 1-phosphate <=> alpha-D-Glucose 6-phosphate (R00959, EC 5.4.2.2). Catalysed by phosphoglucomutase: Pflav_061750.
Salicin 6-phosphate => beta-D-Glucose 6-phosphate. Salicin 6-phosphate + H2O <=> Salicyl alcohol + beta-D-Glucose 6-phosphate (R05134, EC 3.2.1.86). Catalysed by 6-phospho-beta-glucosidase: Pflav_023230, Pflav_034710.
Arbutin 6-phosphate => beta-D-Glucose 6-phosphate. Arbutin 6-phosphate + H2O <=> Hydroquinone + beta-D-Glucose 6-phosphate (R05133, EC 3.2.1.86). Catalysed by 6-phospho-beta-glucosidase: Pflav_023230, Pflav_034710.

Modules complete in this genome:
Glycolysis, core module involving three-carbon compounds (M00002)
Gluconeogenesis, oxaloacetate => fructose-6P (M00003)
Glycolysis (Embden-Meyerhof pathway), glucose => pyruvate (M00001)
Pyruvate oxidation, pyruvate => acetyl-CoA (M00307)
